Organism: Homo sapiens

Components:
1. HNF1A (Hepatocyte nuclear factor 1-alpha, UniProt P20823)
2. HNF1B (Hepatocyte nuclear factor 1-beta, UniProt P35680)
3. PCBD1 (Pterin-4-alpha-carbinolamine dehydratase, UniProt P61457)
4. PCBD2 (Pterin-4-alpha-carbinolamine dehydratase 2, UniProt Q9H0N5)

hu.MAP: huMAP3_00010.1
Evidence: machine learning method evidence used in automatic assertion (ECO:0008004)

Complex: Predicted complex HNF1A-HNF1B-PCBD1-PCBD2
Complex Portal accession: CPX-23839